Ncs1
Organism: Mus musculus (translated from human by orthology)
Identifier: Q8BNY6
Protein name: Neuronal calcium sensor 1

Regulation collected from pathway and interaction resources:
- Grk2 (G protein-coupled receptor kinase 2) acts on Ncs1 [HPRD, PhosphoPoint, SPIKE; PMID 12351722, 16189514]
- Il1rapl1 activates Ncs1 [HPRD, Lit-BM-17, SIGNOR; PMID 12783849]
- Il1rapl2 (X-linked interleukin-1 receptor accessory protein-like 2) activates Ncs1 [SIGNOR; PMID 12783849]
- Myc (Myc proto-oncogene protein) activates Ncs1 [SPIKE; PMID 17093053]
- Ar (Androgen receptor) regulates transcription of Ncs1 [HTRIdb; PMID 20610535]
- Binding partners, no direction known: Cep89 [HINT, IntAct; PMID 33961781, 32296183]; Drd5 [HPRD, SPIKE; PMID 12351722, 16189514]; Dtx2 [HPRD, HuRI, IntAct, SPIKE; PMID 16189514, 21516116, 25416956, 32296183, 16713569]; Pi4kb [BioGRID, HPRD, SPIKE; PMID 14607934, 11526106, 12244129, 16189514]